One subsystem of AGORA2 uncultured Blautia sp ERR1022314, a genome-scale metabolic model of uncultured Blautia sp ERR1022314, version 2.01: 18 reactions and 5 genes.

reaction | equation | compartment | EC | gene rule | PMID
Hydrolysis of L-alanyl-L-aspartate | L-alanyl-L-aspartate + H2O ⇌ L-alanine + L-aspartate | cytosol | 3.4.11.23 | (uncultured_Blautia_sp_ERR1022314.RAST.CDS.2150 or uncultured_Blautia_sp_ERR1022314.RAST.CDS.1936) or (uncultured_Blautia_sp_ERR1022314.RAST.CDS.4713 or uncultured_Blautia_sp_ERR1022314.RAST.CDS.1294 or uncultured_Blautia_sp_ERR1022314.RAST.CDS.1515) | -
Hydrolysis of L-alanyl-L-glutamine | L-alanyl-L-glutamine + H2O ⇌ L-alanine + L-glutamine | cytosol | 3.4.11.23 | (uncultured_Blautia_sp_ERR1022314.RAST.CDS.1936 or uncultured_Blautia_sp_ERR1022314.RAST.CDS.2150) or (uncultured_Blautia_sp_ERR1022314.RAST.CDS.1294 or uncultured_Blautia_sp_ERR1022314.RAST.CDS.4713 or uncultured_Blautia_sp_ERR1022314.RAST.CDS.1515) | -
Hydrolysis of L-alanyl-L-glutamate | L-alanyl-L-glutamate + H2O ⇌ L-alanine + L-glutamate | cytosol | 3.4.11.23 | (uncultured_Blautia_sp_ERR1022314.RAST.CDS.1936 or uncultured_Blautia_sp_ERR1022314.RAST.CDS.2150) or (uncultured_Blautia_sp_ERR1022314.RAST.CDS.1515 or uncultured_Blautia_sp_ERR1022314.RAST.CDS.4713 or uncultured_Blautia_sp_ERR1022314.RAST.CDS.1294) | -
Hydrolysis of L-alanylglycine | L-alanylglycine + H2O ⇌ L-alanine + Glycine | cytosol | 3.4.11.23 | (uncultured_Blautia_sp_ERR1022314.RAST.CDS.2150 or uncultured_Blautia_sp_ERR1022314.RAST.CDS.1936) or (uncultured_Blautia_sp_ERR1022314.RAST.CDS.1515 or uncultured_Blautia_sp_ERR1022314.RAST.CDS.1294 or uncultured_Blautia_sp_ERR1022314.RAST.CDS.4713) | -
Hydrolysis of L-alanyl-L-histidine | L-alanyl-L-histidine + H2O ⇌ L-alanine + L-histidine | cytosol | 3.4.11.23 | (uncultured_Blautia_sp_ERR1022314.RAST.CDS.1936 or uncultured_Blautia_sp_ERR1022314.RAST.CDS.2150) or (uncultured_Blautia_sp_ERR1022314.RAST.CDS.1515 or uncultured_Blautia_sp_ERR1022314.RAST.CDS.1294 or uncultured_Blautia_sp_ERR1022314.RAST.CDS.4713) | -
Hydrolysis of L-alanyl-L-leucine | L-alanyl-L-leucine + H2O ⇌ L-alanine + L-leucine | cytosol | 3.4.11.23 | (uncultured_Blautia_sp_ERR1022314.RAST.CDS.2150 or uncultured_Blautia_sp_ERR1022314.RAST.CDS.1936) or (uncultured_Blautia_sp_ERR1022314.RAST.CDS.1515 or uncultured_Blautia_sp_ERR1022314.RAST.CDS.1294 or uncultured_Blautia_sp_ERR1022314.RAST.CDS.4713) | -
Hydrolysis of L-alanyl-L-threonine | L-alanyl-L-threonine + H2O ⇌ L-alanine + L-threonine | cytosol | 3.4.11.23 | (uncultured_Blautia_sp_ERR1022314.RAST.CDS.2150 or uncultured_Blautia_sp_ERR1022314.RAST.CDS.1936) or (uncultured_Blautia_sp_ERR1022314.RAST.CDS.1294 or uncultured_Blautia_sp_ERR1022314.RAST.CDS.4713 or uncultured_Blautia_sp_ERR1022314.RAST.CDS.1515) | -
Hydrolysis of L-methionyl-L-alanine | H2O + L-methionyl-L-alanine ⇌ L-alanine + L-methionine | cytosol | 3.4.11.23 | (uncultured_Blautia_sp_ERR1022314.RAST.CDS.2150 or uncultured_Blautia_sp_ERR1022314.RAST.CDS.1936) or (uncultured_Blautia_sp_ERR1022314.RAST.CDS.4713 or uncultured_Blautia_sp_ERR1022314.RAST.CDS.1294 or uncultured_Blautia_sp_ERR1022314.RAST.CDS.1515) | -
Hydrolysis of Glycyl-L-methionine | Glycyl-L-methionine + H2O ⇌ Glycine + L-methionine | cytosol | 3.4.11.23 | (uncultured_Blautia_sp_ERR1022314.RAST.CDS.1936 or uncultured_Blautia_sp_ERR1022314.RAST.CDS.2150) or (uncultured_Blautia_sp_ERR1022314.RAST.CDS.1294 or uncultured_Blautia_sp_ERR1022314.RAST.CDS.4713 or uncultured_Blautia_sp_ERR1022314.RAST.CDS.1515) | -
Hydrolysis of Glycyl-L-asparagine | Glycyl-L-asparagine + H2O ⇌ L-asparagine + Glycine | cytosol | 3.4.11.23 | (uncultured_Blautia_sp_ERR1022314.RAST.CDS.1936 or uncultured_Blautia_sp_ERR1022314.RAST.CDS.2150) or (uncultured_Blautia_sp_ERR1022314.RAST.CDS.1515 or uncultured_Blautia_sp_ERR1022314.RAST.CDS.1294 or uncultured_Blautia_sp_ERR1022314.RAST.CDS.4713) | -
Hydrolysis of Glycyl-L-aspartate | Glycyl-L-aspartate + H2O ⇌ L-aspartate + Glycine | cytosol | 3.4.11.23 | (uncultured_Blautia_sp_ERR1022314.RAST.CDS.2150 or uncultured_Blautia_sp_ERR1022314.RAST.CDS.1936) or (uncultured_Blautia_sp_ERR1022314.RAST.CDS.1515 or uncultured_Blautia_sp_ERR1022314.RAST.CDS.1294 or uncultured_Blautia_sp_ERR1022314.RAST.CDS.4713) | -
Hydrolysis of Glycyl-L-glutamine | Glycyl-L-glutamine + H2O ⇌ L-glutamine + Glycine | cytosol | 3.4.11.23 | (uncultured_Blautia_sp_ERR1022314.RAST.CDS.2150 or uncultured_Blautia_sp_ERR1022314.RAST.CDS.1936) or (uncultured_Blautia_sp_ERR1022314.RAST.CDS.1515 or uncultured_Blautia_sp_ERR1022314.RAST.CDS.4713 or uncultured_Blautia_sp_ERR1022314.RAST.CDS.1294) | -
Hydrolysis of Glycyl-L-glutamate | Glycyl-L-glutamate + H2O ⇌ L-glutamate + Glycine | cytosol | 3.4.11.23 | (uncultured_Blautia_sp_ERR1022314.RAST.CDS.2150 or uncultured_Blautia_sp_ERR1022314.RAST.CDS.1936) or (uncultured_Blautia_sp_ERR1022314.RAST.CDS.1294 or uncultured_Blautia_sp_ERR1022314.RAST.CDS.4713 or uncultured_Blautia_sp_ERR1022314.RAST.CDS.1515) | -
Hydrolysis of Glycylleucine | Glycylleucine + H2O ⇌ Glycine + L-leucine | cytosol | 3.4.11.2 | (uncultured_Blautia_sp_ERR1022314.RAST.CDS.2150 or uncultured_Blautia_sp_ERR1022314.RAST.CDS.1936) or (uncultured_Blautia_sp_ERR1022314.RAST.CDS.1294 or uncultured_Blautia_sp_ERR1022314.RAST.CDS.4713 or uncultured_Blautia_sp_ERR1022314.RAST.CDS.1515) | -
Hydrolysis of Glycylphenylalanine | Glycylphenylalanine + H2O ⇌ Glycine + L-phenylalanine | cytosol | 3.4.11.2 | (uncultured_Blautia_sp_ERR1022314.RAST.CDS.1936 or uncultured_Blautia_sp_ERR1022314.RAST.CDS.2150) or (uncultured_Blautia_sp_ERR1022314.RAST.CDS.4713 or uncultured_Blautia_sp_ERR1022314.RAST.CDS.1294 or uncultured_Blautia_sp_ERR1022314.RAST.CDS.1515) | -
Hydrolysis of Prolylglycine | Glycylproline + H2O ⇌ Glycine + L-proline | cytosol | 3.4.13.18 | (uncultured_Blautia_sp_ERR1022314.RAST.CDS.2150 or uncultured_Blautia_sp_ERR1022314.RAST.CDS.1936) or (uncultured_Blautia_sp_ERR1022314.RAST.CDS.4713 or uncultured_Blautia_sp_ERR1022314.RAST.CDS.1294 or uncultured_Blautia_sp_ERR1022314.RAST.CDS.1515) | -
Hydrolysis of Glycyl-L-tyrosine | Glycyl-L-tyrosine + H2O ⇌ Glycine + L-tyrosine | cytosol | 3.4.11.23 | (uncultured_Blautia_sp_ERR1022314.RAST.CDS.2150 or uncultured_Blautia_sp_ERR1022314.RAST.CDS.1936) or (uncultured_Blautia_sp_ERR1022314.RAST.CDS.4713 or uncultured_Blautia_sp_ERR1022314.RAST.CDS.1294 or uncultured_Blautia_sp_ERR1022314.RAST.CDS.1515) | -
Gly-Cys aminopeptidase | Gly-Cys + H2O → L-cysteine + Glycine | cytosol | - | (uncultured_Blautia_sp_ERR1022314.RAST.CDS.2150 or uncultured_Blautia_sp_ERR1022314.RAST.CDS.1936) or (uncultured_Blautia_sp_ERR1022314.RAST.CDS.1294 or uncultured_Blautia_sp_ERR1022314.RAST.CDS.4713 or uncultured_Blautia_sp_ERR1022314.RAST.CDS.1515) | -

Subsystem: Peptide metabolism